Pyrroloquinoline quinone biosynthesis in Marinobacter gudaonensis

Class: Cofactor biosynthesis. Proteins placed by automatic annotation (unreviewed entries).

Member: pyrroloquinoline-quinone synthase (EC 1.3.3.11). Genes: pqqC (SAMN04488073_1593, A0A1I6GVE1)
  6-(2-amino-2-carboxyethyl)-7,8-dioxo-1,2,3,4,7,8-hexahydroquinoline-2,4-dicarboxylate + 3 O2 = pyrroloquinoline quinone + 2 H2O2 + 2 H2O + H(+) [RHEA:10692]
Member: PqqA peptide cyclase (EC 1.21.98.4). Genes: pqqE (SAMN04488073_1591, A0A1I6GV41)
  [PQQ precursor protein] + S-adenosyl-L-methionine = E-Y cross-linked-[PQQ precursor protein] + 5'-deoxyadenosine + L-methionine + H(+) [RHEA:56836]
Other members. Genes: pqqD (SAMN04488073_1592, A0A1I6GUV8), pqqA (SAMN04488073_1595, A0A1I6GUY3), pqqB (SAMN04488073_1594, A0A1I6GVJ3)
